Organism: Spelaeicoccus albus. Proteins placed by automatic annotation (unreviewed entries).

Sub-pathway: UDP-N-acetyl-alpha-D-glucosamine from N-acetyl-alpha-D-glucosamine 1-phosphate
Step 1 of 1: UDP-N-acetylglucosamine diphosphorylase (EC 2.7.7.23); glucosamine-1-phosphate N-acetyltransferase (EC 2.3.1.157). Genes: glmU (BJY26_002165, A0A7Z0D2V7)
  N-acetyl-alpha-D-glucosamine 1-phosphate + UTP + H(+) = UDP-N-acetyl-alpha-D-glucosamine + diphosphate [RHEA:13509]
  alpha-D-glucosamine 1-phosphate + acetyl-CoA = N-acetyl-alpha-D-glucosamine 1-phosphate + CoA + H(+) [RHEA:13725]

Pathway: UDP-N-acetyl-alpha-D-glucosamine biosynthesis (nucleotide-sugar biosynthesis) in Spelaeicoccus albus.
